Organism: Solanum lycopersicum
Source: MapMan bin assignment (MapMan store resource 539)

Genes assigned to this bin (4):
- ndhH (NADH-plastoquinone oxidoreductase subunit 7)
- Solyc00g500087
- Solyc00g500124
- Solyc00g500192

MapMan bin: Photosynthesis > photophosphorylation > chlororespiration > NADH dehydrogenase-like (NDH) complex > subcomplex A > component NdhH
Identifier: 1.1.8.1.2.1
Parent bin: Photosynthesis > photophosphorylation > chlororespiration > NADH dehydrogenase-like (NDH) complex > subcomplex A
